Organism: Sulfitobacter mediterraneus. Proteins placed by automatic annotation (unreviewed entries).

Sub-pathway: UDP-alpha-D-glucuronate from UDP-alpha-D-glucose
Step 1 of 1: UDP-glucose 6-dehydrogenase (EC 1.1.1.22). Genes: PM02_04970 (A0A061STK0), PM02_02215 (A0A061SWP7)
  UDP-alpha-D-glucose + 2 NAD(+) + H2O = UDP-alpha-D-glucuronate + 2 NADH + 3 H(+) [RHEA:23596]

Pathway: UDP-alpha-D-glucuronate biosynthesis (nucleotide-sugar biosynthesis) in Sulfitobacter mediterraneus.
